Pathway: Galactose metabolism - Thermincola carboxydiphila
KEGG pathway tjr00052
Organism: Thermincola carboxydiphila (Prokaryotes > Bacteria > Clostridia > Thermincola)
Projected from a reference pathway through KEGG orthologs, so not all of it need apply to this organism.
Class: Metabolism > Carbohydrate metabolism

[Reactions]
UDP-alpha-D-galactose <=> UDP-glucose. UDP-glucose <=> UDP-alpha-D-galactose (R00291, EC 5.1.3.2). Catalysed by UDP-glucose 4-epimerase: TherJR_2835, TherJR_0105.
D-Tagatose 6-phosphate <=> D-Tagatose 1,6-bisphosphate. D-Tagatose 6-phosphate + ATP <=> D-Tagatose 1,6-bisphosphate + ADP (R03236, EC 2.7.1.11). Catalysed by 6-phosphofructokinase 1: TherJR_2326; ATP-dependent phosphofructokinase / diphosphate-dependent phosphofructokinase: TherJR_2349.
D-Tagatose 6-phosphate <=> D-Tagatose 1,6-bisphosphate. CTP + D-Tagatose 6-phosphate <=> CDP + D-Tagatose 1,6-bisphosphate (R03237, EC 2.7.1.11). Catalysed by 6-phosphofructokinase 1: TherJR_2326.
D-Tagatose 6-phosphate <=> D-Tagatose 1,6-bisphosphate. UTP + D-Tagatose 6-phosphate <=> UDP + D-Tagatose 1,6-bisphosphate (R03238, EC 2.7.1.11). Catalysed by 6-phosphofructokinase 1: TherJR_2326.
D-Tagatose 6-phosphate <=> D-Tagatose 1,6-bisphosphate. ITP + D-Tagatose 6-phosphate <=> IDP + D-Tagatose 1,6-bisphosphate (R03239, EC 2.7.1.11). Catalysed by 6-phosphofructokinase 1: TherJR_2326.
alpha-D-Glucose <=> alpha-D-Glucose 6-phosphate. ATP + alpha-D-Glucose <=> ADP + alpha-D-Glucose 6-phosphate (R01786, EC 2.7.1.2). Catalysed by glucokinase: TherJR_2721.
D-Glucose 1-phosphate <=> UDP-glucose. UTP + D-Glucose 1-phosphate <=> Diphosphate + UDP-glucose (R00289, EC 2.7.7.9). Catalysed by UTP--glucose-1-phosphate uridylyltransferase: TherJR_2671.
